Pathway: Quorum sensing - Paenalkalicoccus suaedae
KEGG pathway psua02024
Organism: Paenalkalicoccus suaedae (Prokaryotes > Bacteria > Bacilli > Paenalkalicoccus)
The steps and any description are KEGG's general ones. This genome's genes are matched to them by orthology.
Class: Cellular Processes > Cellular community - prokaryotes

Quorum sensing (QS) is a regulatory system that allows bacteria to share information about cell density and adjust gene expression accordingly. All QS bacteria produce and release chemical signal molecules called autoinducers (AIs) that increase in concentration as a function of cell density. The most commonly studied AIs belong to one of the following three categories: acylated homoserine lactones, also referred to as AI-1, used by Gram-negative bacteria; peptide signals, used by Gram-positive bacteria; and AI-2, used by both Gram-negative and Gram-positive bacteria. QS can be divided into at least 4 steps: production of AIs by the bacterial cell; release of AIs, either actively or passively, into the surrounding environment; recognition of AIs by specific receptors; and leading to changes in gene regulation once they exceed a threshold concentration. The processes controlled by QS include virulence, competence, conjugation, antibiotic production, motility, sporulation, and biofilm formation.

Interactions and regulation (reference wiring, genes placed by orthology)
* Key: -> activation, -| inhibition, => induced expression, =| repressed expression, --- binding, -+- dissociation, ..> indirect effect, -/- lost interaction, ... state change.
* FLK61_25185 [luxS] is linked to R-THMF (relation type not given)
* FLK61_39935 [spo0F] -> spo0A (phosphorylation)
* FLK61_28910 [spo0B] -> spo0A (phosphorylation)
* FLK61_40800 [plcR] => FLK61_40800 [plcR]; FLK61_27795 [nprR]

Genes
* FLK61_25185: S-ribosylhomocysteine lyase [K07173; EC 4.4.1.21]
* hfq (FLK61_32150): RNA chaperone Hfq [K03666]
* FLK61_30750: anthranilate synthase component I [K01657; EC 4.1.3.27]
* FLK61_40710: ABC transporter substrate-binding protein [K02055]
* FLK61_40700: ABC transporter permease subunit [K02053]
* FLK61_40705: sugar ABC transporter permease [K02054]
* FLK61_40695: ABC transporter ATP-binding protein [K02052]
* FLK61_25465: N-acyl homoserine lactonase family protein [K13075; EC 3.1.1.81]
* FLK61_35595: AMP-binding protein [K01897; EC 6.2.1.3]
* FLK61_35600: long-chain-fatty-acid--CoA ligase [K01897; EC 6.2.1.3]
* FLK61_39395: Crp/Fnr family transcriptional regulator [K10914]
* ribD (FLK61_30420): bifunctional diaminohydroxyphosphoribosylaminopyrimidine deaminase/5-amino-6-(5-phosphoribosylamino)uracil reductase RibD [K11752; EC 3.5.4.26, 1.1.1.193]
* FLK61_27600: DMT family transporter [K09936]
* FLK61_27610: DMT family transporter [K09936]
* FLK61_27985: accessory gene regulator B family protein [K07813]
* FLK61_22620: oligopeptide ABC transporter substrate-binding protein [K02035]
* FLK61_24975: glutathione ABC transporter substrate-binding protein [K02035]
* FLK61_33545: glutathione ABC transporter substrate-binding protein [K02035]
* FLK61_34545: glutathione ABC transporter substrate-binding protein [K02035]
* FLK61_40655: glutathione ABC transporter substrate-binding protein [K02035]
* FLK61_22625: ABC transporter permease [K02033]
* FLK61_40665: ABC transporter permease [K02033]
* FLK61_41575: ABC transporter permease [K02033]
* FLK61_22630: ABC transporter permease [K02034]
* FLK61_40660: ABC transporter permease [K02034]
* FLK61_41570: ABC transporter permease [K02034]
* FLK61_22610: ABC transporter ATP-binding protein [K02031]
* FLK61_23520: ABC transporter ATP-binding protein [K02031]
* FLK61_40670: ABC transporter ATP-binding protein [K02031]
* FLK61_41590: ABC transporter ATP-binding protein [K02031]
* FLK61_22615: ABC transporter ATP-binding protein [K02032]
* FLK61_23525: dipeptide ABC transporter ATP-binding protein [K02032]
* FLK61_40675: dipeptide ABC transporter ATP-binding protein [K02032]
* FLK61_41585: dipeptide ABC transporter ATP-binding protein [K02032]
* yidC (FLK61_40555): membrane protein insertase YidC [K03217]
* yidC (FLK61_41775): YidC family membrane integrase SpoIIIJ [K03217]
* FLK61_39180: competence protein ComK [K02250]
* secD (FLK61_29010): protein translocase subunit SecD [K12257]
* secE (FLK61_23065): preprotein translocase subunit SecE [K03073]
* secG (FLK61_36990): preprotein translocase subunit SecG [K03075]
* secY (FLK61_01250): preprotein translocase subunit SecY [K03076]
* secY (FLK61_36905): preprotein translocase subunit SecY [K03076]
* yajC (FLK61_28975): preprotein translocase subunit YajC [K03210]
* secA (FLK61_37250): preprotein translocase subunit SecA [K03070; EC 7.4.2.8]
* secA2 (FLK61_37805): accessory Sec system translocase SecA2 [K03070; EC 7.4.2.8]
* ftsY (FLK61_32715): signal recognition particle-docking protein FtsY [K03110]
* ffh (FLK61_32705): signal recognition particle protein [K03106; EC 3.6.5.4]
* FLK61_00390: tetratricopeptide repeat protein [K06361; EC 3.1.-.-]
* FLK61_37635: response regulator transcription factor [K07692]
* FLK61_37700: response regulator transcription factor [K07692]
* FLK61_38110: response regulator transcription factor [K07692]
* FLK61_39935: response regulator [K02490]
* FLK61_28910: Spo0B domain-containing protein [K06375; EC 2.7.-.-]
* spo0A (FLK61_30085): sporulation transcription factor Spo0A [K07699]
* FLK61_40800: helix-turn-helix domain-containing protein [K20391]
* FLK61_27795: helix-turn-helix transcriptional regulator [K20480]
